Histidine metabolism in unclassified Lachnospiraceae (metagenomic species pangenome msp_1402)
Subsystem of Gut microbiome atlas model msp_1402, a genome-scale metabolic model of unclassified Lachnospiraceae (metagenomic species pangenome msp_1402). It holds 9 reactions.
The model file names no subsystems; reactions are grouped by the subsystem or pathway that their identifiers have in BiGG, VMH, KEGG or MetaCyc, so a group may be only a fragment of its pathway.

1. 1-(5-Phospho-D-ribosyl)-ATP:pyrophosphate phosphoribosyl-transferase, EC 2.4.2.17
   ATP + PRPP => PPi + Phosphoribosyl-ATP  (cytosol)

2. Phosphoribosyl-ATP pyrophosphohydrolase, EC 3.6.1.31
   H2O + Phosphoribosyl-ATP => PPi + Phosphoribosyl-AMP  (cytosol)

3. 1-(5-phospho-D-ribosyl)-AMP 1,6-hydrolase, EC 3.5.4.19
   H2O + Phosphoribosyl-AMP <=> phosphoribosylformiminoaicar-phosphate  (cytosol)

4. N-(5'-Phospho-D-ribosylformimino)-5-amino-1-, EC 5.3.1.16
   phosphoribosylformiminoaicar-phosphate <=> phosphoribulosylformimino-AICAR-phosphate  (cytosol)

5. Imidazole-glycerol-3-phosphate synthase, EC 2.4.2.-, 4.1.3.-, 4.3.2.10
   L-Glutamine + phosphoribulosylformimino-AICAR-phosphate => L-Glutamate + H+ + D-erythro-imidazol-glycerol-phosphate + AICAR  (cytosol)

6. 5-Amino-2-oxopentanoate:2-oxoglutarate aminotransferase, EC 2.6.1.9
   2-Oxoglutarate + L-histidinol-phosphate <=> L-Glutamate + imidazole acetol-phosphate  (cytosol)

7. D-erythro-1-(Imidazol-4-yl)glycerol 3-phosphate hydro-lyase, EC 4.2.1.19
   D-erythro-imidazol-glycerol-phosphate => H2O + imidazole acetol-phosphate  (cytosol)

8. L-Histidinol-phosphate phosphohydrolase, EC 3.1.3.15
   H2O + L-histidinol-phosphate => Phosphate + H+ + L-Histidinol  (cytosol)

9. Imidazole acetaldehyde:NAD+ oxidoreductase, EC 1.2.1.3
   H2O + NAD + Imidazole acetaldehyde => NADH + 2 H+ + 4-Imidazoleacetate  (cytosol)